Organism: Pedobacter yulinensis. Proteins placed by automatic annotation (unreviewed entries).

Sub-pathway: 2-dehydro-3-deoxy-D-gluconate from pectin
Step 4 of 5: 5-dehydro-4-deoxy-D-glucuronate isomerase (EC 5.3.1.17). Genes: kduI (C7T94_06400, A0A2T3HPH1)
  5-dehydro-4-deoxy-D-glucuronate = 3-deoxy-D-glycero-2,5-hexodiulosonate [RHEA:23896]

Pathway: pectin degradation (glycan metabolism) in Pedobacter yulinensis.
